LRFN4: predicted functional interactions
Reactome functional interaction network. Organism: Homo sapiens.

- LRFN4 has a predicted functional interaction (classifier score) with LRFN1 (0.89).